# Brd4
Organism: Mus musculus (translated from human by orthology)
Evidence: text mining, prediction, high-throughput screens or automatic expansion of pathway diagrams; not curated as such by hand
Identifier: A0A494BBD0

Text-mined or predicted regulation:
- Cdk2 (Cyclin-dependent kinase 2) acts on Brd4 [NetworKIN; PMID 17570479]
- Cdk7 (Cyclin-dependent kinase 7) acts on Brd4 [REACH; PMID 23027873]
- Mapk14 (Mitogen-activated protein kinase 14) acts on Brd4 [NetworKIN; PMID 17570479]
- Pin1 (Peptidyl-prolyl cis-trans isomerase NIMA-interacting 1) acts on Brd4 [REACH; PMID 28481868]
- Pin1rt1 acts on Brd4 [REACH; PMID 28481868]
- Myc (Myc proto-oncogene protein) induces transcription of Brd4 [ExTRI; PMID 22904298, 23792448]
- Transcription factors without a cited paper, each regulates transcription of Brd4: Ascl1, Atf4, Atf7, Bach2, E2f5, E2f7, Foxo1, Foxp2, Gm28047, Ikzf1, Irf9, Klf9, Max, Maz, Mxi1, Myb, Mycn, Mynn, Nr2f2, Nr2f6, Pbx2, Runx2, Snai2, Spib, Srebf2, Thap1, Tp53, Tp63, Twist1, Zeb2, Zhx1, Zhx2, Znf24 [ReMap, DoRothEA confidence D]; Atf1, Creb1, Maf, Pgr [HOCOMOCO, ReMap, DoRothEA confidence C]; Bcl6, Zfp384 [ARACNe-GTEx, ReMap, DoRothEA confidence C]; Cebpa [HOCOMOCO, JASPAR, PAZAR, DoRothEA confidence C]; Cebpb, Myod1, Nr3c1 [HOCOMOCO, JASPAR, ReMap, DoRothEA confidence C]; Cebpg [JASPAR, ReMap, DoRothEA confidence C]; Ctcf, E2f1, Egr1, Hnf4a, Tfap2c [PAZAR, ReMap, DoRothEA confidence B]; Ets1, Foxa1, Mitf, Runx1, Stat1, Vdr [PAZAR, DoRothEA confidence D]; Gata3 [JASPAR, PAZAR, DoRothEA confidence C]